GMP biosynthesis in Desulfurococcus amylolyticus DSM 16532

Class: Purine metabolism. Proteins placed by automatic annotation (unreviewed entries).

Sub-pathway: GMP from XMP (L-Gln route)
Step 1 of 1: GMP synthase (glutamine-hydrolyzing) (EC 6.3.5.2). Genes: Desfe_0454 (I3XQY5)
  XMP + L-glutamine + ATP + H2O = GMP + L-glutamate + AMP + diphosphate + 2 H(+) [RHEA:11680]
